# Biotin metabolism - Candidatus Ornithobacterium hominis
KEGG pathway ohm00780
Organism: Candidatus Ornithobacterium hominis (Prokaryotes > Bacteria > Bacteroidota > Ornithobacterium)
Derived from the reference map by orthology, which does not show that the pathway is active here.
Only part of this genome's gene assignments is listed here.
Class: Metabolism > Metabolism of cofactors and vitamins

Biotin (vitamin H or vitamin B7) is the essential cofactor of biotin-dependent carboxylases, such as pyruvate carboxylase and acetyl-CoA carboxylase. Mammals cannot synthesize biotin, while in bacteria, fungi, and plants it is synthesized from pimelate thioester through different pathways. In E. coli and many organisms, pimelate thioester is derived from malonyl-ACP. The pathway starts with the methylation to malonyl-ACP methyl ester, followed by the fatty acid chain elongation cycle to form pimeloyl-ACP methyl ester, which is then demethylated to form pimeloyl-ACP. Pimeloyl-ACP is converted to biotin through the final four steps in the biotin bicyclic ring assembly, which are conserved among biotin-producing organisms. In B. subtilis, biotin is derived from pimeloyl-ACP formed by oxidative cleavage of long-chain acyl-ACPs. Some bacteria synthesize biotin from pimeloyl-CoA derived from pimelate. Biotin is covalently attached to biotin-dependent carboxylase by biotin protein ligase, also known as holocarboxylase synthase in mammals, to form an active holocarboxylase. After degradation of the biotinylated carboxylase into biocytin, it is further degraded by biotinidase to release free biotin, which is recycled in holocarboxylase synthesis. Biotin is catabolized by beta-oxidation of the valeric acid side chain or oxidation of sulfur in the heterocyclic ring.

Reactions
Malonyl-[acp] methyl ester => 3-Ketoglutaryl-[acp] methyl ester. Malonyl-[acp] methyl ester + Malonyl-[acyl-carrier protein] <=> 3-Ketoglutaryl-[acp] methyl ester + CO2 + Acyl-carrier protein (R10115, EC 2.3.1.179). Catalysed by 3-oxoacyl-[acyl-carrier-protein] synthase II: fabF (MSHRCOH1_02410).
3-Ketoglutaryl-[acp] methyl ester => 3-Hydroxyglutaryl-[acp] methyl ester. 3-Ketoglutaryl-[acp] methyl ester + NADPH + H+ <=> 3-Hydroxyglutaryl-[acp] methyl ester + NADP+ (R10116, EC 1.1.1.100). Catalysed by 3-oxoacyl-[acyl-carrier protein] reductase: fabG (MSHRCOH1_06315).
Glutaryl-[acp] methyl ester => 3-Ketopimeloyl-[acp] methyl ester. Glutaryl-[acp] methyl ester + Malonyl-[acyl-carrier protein] <=> 3-Ketopimeloyl-[acp] methyl ester + CO2 + Acyl-carrier protein (R10119, EC 2.3.1.179). Catalysed by 3-oxoacyl-[acyl-carrier-protein] synthase II: fabF.
3-Ketopimeloyl-[acp] methyl ester => 3-Hydroxypimeloyl-[acp] methyl ester. 3-Ketopimeloyl-[acp] methyl ester + NADPH + H+ <=> 3-Hydroxypimeloyl-[acp] methyl ester + NADP+ (R10120, EC 1.1.1.100). Catalysed by 3-oxoacyl-[acyl-carrier protein] reductase: fabG.
Biotin => Biotinyl-5'-AMP. ATP + Biotin <=> Diphosphate + Biotinyl-5'-AMP (R01074, EC 6.3.4.15). Catalysed by BirA family transcriptional regulator, biotin operon repressor / biotin---[acetyl-CoA-carboxylase] ligase: MSHRCOH1_01975.
Biotinyl-5'-AMP => Holo-[carboxylase]. Biotinyl-5'-AMP + Apo-[carboxylase] <=> AMP + Holo-[carboxylase] (R05145, EC 6.3.4.15). Catalysed by BirA family transcriptional regulator, biotin operon repressor / biotin---[acetyl-CoA-carboxylase] ligase: MSHRCOH1_01975.
